Organism: Nodularia spumigena UHCC 0039, genome GCF_003054475.1 (Cyanobacteriota); 16 of 17 orthologous groups of one pathway present.

- PsaA, Photosystem I reaction center subunit A1, PsaA (COG5701): BMF81_RS20410 (WP_006194486.1, 752 aa)
- PsaB, Photosystem I reaction center subunit A2, PsaB (COG5702): BMF81_RS20405 (WP_006194485.1, 743 aa)
- PsaC, Photosystem I reaction center iron-sulfur center subunit VII, PsaC (COG5703): BMF81_RS15130 (WP_006195256.1, 81 aa)
- PsaD, Photosystem I reaction center subunit II, PsaD (COG5704): BMF81_RS08250 (WP_006198574.1, 139 aa)
- PsaE, Photosystem I reaction center subunit IV, PsaE (COG5705): BMF81_RS09790 (WP_006194700.1, 70 aa)
- PsaF, Photosystem I reaction center subunit III, PsaF (COG5706): BMF81_RS19685 (WP_006194868.1, 164 aa)
- PsaI, Photosystem I reaction center subunit VIII, PsaI (COG5707): BMF81_RS09025 (WP_071839278.1, 36 aa)
- PsaJ, Photosystem I reaction center subunit IX, PsaJ (COG5708): BMF81_RS19690 (WP_006194867.1, 50 aa)
- PsaK, Photosystem I reaction center subunit X, PsaK (COG5709): BMF81_RS02375 (WP_006194198.1, 82 aa), BMF81_RS02380 (WP_006194197.1, 88 aa)
- PsaL, Photosystem I reaction center subunit XI, PsaL (COG5710): BMF81_RS19695 (WP_006194866.1, 173 aa)
- Ycf4, Photosystem I assembly protein Ycf4 (COG5712): BMF81_RS16690 (WP_044482863.1, 198 aa)
- Ycf3, Photosystem I assembly protein Ycf3, contains TPR repeats (COG5713): BMF81_RS02825 (WP_107805871.1, 1310 aa), BMF81_RS20300 (WP_006194462.1, 173 aa)
- Ycf37, Photosystem I assembly protein Ycf37, contains TPR repeats (COG5714): BMF81_RS02825 (WP_107805871.1, 1310 aa), BMF81_RS08890 (WP_006197429.1, 175 aa), BMF81_RS13945 (WP_107806488.1, 713 aa)
- Ycf33, Photosystem I auxiliary component Ycf33, involved in cyclic electron transport (COG5715): BMF81_RS06120 (WP_006194974.1, 68 aa)
- LHCA5, Photosystem I light harvesting complex protein, LHCA5/LHCA6/HLI5/Ycf17 family (COG5743): BMF81_RS01330 (WP_006196296.1, 388 aa), BMF81_RS04605 (WP_006197857.1, 59 aa), BMF81_RS06980 (WP_006197602.1, 56 aa), BMF81_RS13895 (WP_006198473.1, 57 aa), BMF81_RS14145 (WP_006196703.1, 70 aa), BMF81_RS14150 (WP_006196702.1, 70 aa), BMF81_RS15195 (WP_006195269.1, 70 aa), BMF81_RS20265 (WP_006194454.1, 71 aa), BMF81_RS22845 (WP_006198780.1, 63 aa), BMF81_RS24830 (WP_042201593.1, 56 aa)
- PsaX, Photosystem I protein PsaX (COG5745): BMF81_RS24650 (WP_063872378.1, 44 aa)
Not found in this genome: PsaM (COG5711)

Pathway or system: Photosystem I.
